Organism: Zea mays
Source: MapMan bin assignment (MapMan store resource 537)

Genes assigned to this bin (11):
- LOC100191660 (uncharacterized LOC100191660)
- LOC100274042 (uncharacterized LOC100274042)
- LOC100274158 (Pectin acetylesterase 5)
- LOC100280212 (uncharacterized LOC100280212)
- LOC100284816 (uncharacterized LOC100284816)
- LOC100285650 (carboxylic ester hydrolase)
- LOC100383497 (uncharacterized LOC100383497)
- LOC103636409 (pectin acetylesterase 5)
- LOC103649870 (pectin acetylesterase 5)
- LOC103652245 (pectin acetylesterase 5)
- Zm00001d042553

MapMan bin: Cell wall organisation > pectin > modification and degradation > pectin acetylation > pectin acetylesterase (PAE)
Identifier: 21.3.5.4.3
Parent bin: Cell wall organisation > pectin > modification and degradation > pectin acetylation
